# Cytoskeleton in muscle cells - Homarus americanus (American lobster)
KEGG pathway hame04820
Organism: Homarus americanus (American lobster) (Eukaryotes > Animals > other Arthropods > Crustaceans)
Derived from the reference map by orthology, which does not show that the pathway is active here.
Class: Cellular Processes > Cell motility

Genes
* 121869176: collagen alpha-2(XI) chain-like isoform X1 [K19721]
* 121867234: collagen alpha-1(IX) chain-like [K08131]
* 121871546: collectin-12-like [K06238]
* 121856180: cartilage oligomeric matrix protein-like isoform X1 [K04659]
* Tsp (121862369): cartilage oligomeric matrix protein-like isoform X1 [K04659]
* 121874702: fibrillin-2-like isoform X1 [K23342]
* 121856314: collagen alpha-2(IV) chain-like [K06237]
* Col4a1 (121856410): collagen alpha-1(IV) chain-like [K06237]
* 121877503: fibrillin-3-like isoform X1 [K17307]
* 121872479: nidogen-like [K06826]
* 121876263: syndecan-like [K16336]
* 121861435: agrin-like [K06254]
* 121868725: agrin-like [K06254]
* 121874460: agrin-like isoform X1 [K06254]
* 121856152: laminin subunit alpha-2-like [K05637]
* 121858640: integrin alpha-IIb-like [K06476]
* 121856026: integrin alpha-5-like [K06484]
* 121854885: integrin alpha-8-like [K06584]
* 121879386: integrin alpha-PS2-like [K06584]
* 121858639: integrin alpha-8-like isoform X1 [K06487]
* mys (121869676): integrin beta-PS-like isoform X1 [K05719]
* 121876703: integrin beta-PS-like [K05719]
* rhea (121855574): talin-2-like isoform X1 [K06271]
* Vinc (121875936): vinculin-like isoform X1 [K05700]
* 121853399: actin, muscle-like [K05692]
* 121853407: actin-3, muscle-specific-like isoform X1 [K05692]
* 121853408: actin-3, muscle-specific-like [K05692]
* 121853409: actin-3, muscle-specific-like isoform X1 [K05692]
* 121853410: actin, muscle-like [K05692]
* 121853411: actin-3, muscle-specific-like [K05692]
* 121853432: actin, muscle-like [K05692]
* 121853433: actin-57B-like [K05692]
* 121853434: actin, muscle-like [K05692]
* 121853435: actin, muscle-like [K05692]
* 121853508: actin, muscle-type A2-like [K05692]
* 121853510: actin, muscle-like [K05692]
* 121853512: actin, muscle-like [K05692]
* 121853533: actin, muscle-like [K05692]
* 121853538: actin, muscle-like [K05692]
* 121853545: actin-5, muscle-specific-like [K05692]
* 121853552: actin-2, muscle-specific-like [K05692]
* 121853553: actin, muscle-like [K05692]
* 121853554: actin, muscle-like [K05692]
* 121853555: actin, muscle-like [K05692]
* 121853556: actin, muscle-like [K05692]
* 121853557: actin, muscle-like [K05692]
* 121853584: actin, muscle-type A2-like [K05692]
* 121853590: actin, muscle-like [K05692]
* 121853592: actin, muscle-like [K05692]
* 121853593: actin-like [K05692]
* 121853633: actin-3, muscle-specific-like [K05692]
* 121853634: actin-3, muscle-specific-like [K05692]
* 121853635: actin-3, muscle-specific-like [K05692]
* 121853636: actin, muscle-like [K05692]
* 121853649: actin, muscle-like [K05692]
* 121853650: actin, muscle-like [K05692]
* 121853651: actin, muscle-like [K05692]
* 121870556: actin, clone 302-like [K05692]
* 121870643: actin-3-like [K05692]
* 121870694: actin, clone 403 [K05692]
* 121870695: actin, clone 403-like [K05692]
* 121875124: dystroglycan-like [K06265]
* Scgalpha (121877761): alpha-sarcoglycan-like isoform X1 [K27061]
* Scgbeta (121868584): beta-sarcoglycan-like [K12566]
* 121857191: delta-sarcoglycan-like [K12563]
* 121858324: delta-sarcoglycan-like [K12563]
* 121878023: uncharacterized protein LOC121878023 [K22194]
* Syn1 (121861053): beta-1-syntrophin-like isoform X1 [K24064]
* Atpalpha (121869643): sodium/potassium-transporting ATPase subunit alpha-like isoform X1 [K01539; EC 7.2.2.13]
* 121854149: sodium/potassium-transporting ATPase subunit beta-like [K01540]
* 121854150: sodium/potassium-transporting ATPase subunit beta-like [K01540]
* 121858163: sodium/potassium-transporting ATPase subunit beta-like [K01540]
* 121860740: sodium/potassium-transporting ATPase subunit beta-like isoform X1 [K01540]
* 121864018: sodium/potassium-transporting ATPase subunit beta-like [K01540]
* 121865368: uncharacterized protein LOC121865368 [K01540]
* 121865380: sodium/potassium-transporting ATPase subunit beta-like [K01540]
* 121865623: uncharacterized protein LOC121865623 [K01540]
* 121865624: sodium/potassium-transporting ATPase subunit beta-like [K01540]
* 121865833: uncharacterized protein LOC121865833 [K01540]
* 121865922: sodium/potassium-transporting ATPase subunit beta-like [K01540]
* 121866047: sodium/potassium-transporting ATPase subunit beta-like [K01540]
* 121877314: sodium/potassium-transporting ATPase subunit beta-like [K01540]
* 121877406: sodium/potassium-transporting ATPase subunit beta-like isoform X1 [K01540]
* alpha-Spec (121861919): spectrin alpha chain-like isoform X1 [K06114]
* beta-Spec (121877258): spectrin beta chain-like isoform X1 [K06115]
* kst (121880074): spectrin beta chain, non-erythrocytic 1-like [K06115]
* 121854361: LOW QUALITY PROTEIN: muscle LIM protein Mlp84B-like [K09377]
* 121854690: cysteine and glycine-rich protein 1-like [K09377]
* 121859399: myosin heavy chain, muscle-like isoform X1 [K17751]
* 121859400: myosin heavy chain, muscle-like isoform X1 [K17751]
* 121859401: myosin heavy chain, muscle-like isoform X1 [K17751]
* 121859402: myosin heavy chain, muscle-like isoform X1 [K17751]
* 121859403: myosin heavy chain, muscle-like [K17751]
* 121859405: myosin heavy chain, muscle-like isoform X1 [K17751]
* 121859406: myosin heavy chain, muscle-like isoform X1 [K17751]
* 121859408: myosin heavy chain, muscle-like isoform X1 [K17751]
* 121859648: myosin heavy chain, muscle-like [K17751]
* 121880079: myosin heavy chain, muscle-like isoform X1 [K17751]
* zip (121855658): myosin heavy chain, non-muscle-like isoform X1 [K10352]
* 121853398: actin-like isoform X1 [K12314]
* 121853426: actin-like [K12314]
* 121853519: actin-like isoform X1 [K12314]
* 121853520: actin-like [K12314]
* 121853521: actin-like isoform X1 [K12314]
* 121853522: actin-like [K12314]
* 121853523: actin [K12314]
* 121853524: actin-like [K12314]
* 121853525: actin-like [K12314]
* 121853663: actin-like isoform X1 [K12314]
* 121853664: actin-like isoform X1 [K12314]
* 121853665: actin-like [K12314]
* 121853666: actin-like [K12314]
* 121853667: actin-like [K12314]
* TpnT (121860664): troponin T-like isoform X1 [K12046]
* Tm1 (121878757): tropomyosin isoform X1 [K10373]
* 121859754: LOW QUALITY PROTEIN: titin-like [K12567; EC 2.7.11.1]
* cpa (121867489): F-actin-capping protein subunit alpha-like [K10364]
* cpb (121877038): F-actin-capping protein subunit beta [K10365]
* Zasp52 (121868070): PDZ and LIM domain protein Zasp-like isoform X1 [K19867]
* tmod (121870976): LOW QUALITY PROTEIN: tropomodulin-like [K10370]
* Frl (121870397): LOW QUALITY PROTEIN: formin-like protein [K23957]
* 121867859: inverted formin-2-like [K23958]
* 121874414: serine-rich adhesin for platelets-like [K23958]
* DAAM (121869083): disheveled-associated activator of morphogenesis 1-like isoform X1 [K04512]
* dia (121855161): protein diaphanous-like isoform X1 [K05740]
* Eno (121863245): enolase isoform X1 [K01689; EC 4.2.1.11]
* 121880005: ankyrin-2-like isoform X1 [K09255]
* 121863303: AMP deaminase 2-like isoform X1 [K01490; EC 3.5.4.6]
* 121860621: calpain-B-like isoform X1 [K08573; EC 3.4.22.54]
* Tmem43 (121874065): transmembrane protein 43 homolog [K27488]
* 121865670: delta(14)-sterol reductase TM7SF2-like [K19532; EC 1.3.1.70]
* 121870271: LOW QUALITY PROTEIN: lamin Dm0-like [K07611]
